Organism: Zea mays
Source: CornCyc table of 20230103 (computationally predicted pathway/genome database)

Reaction steps:
1. hν [cytosol] + 2 plastoquinone + 4 H+ [out] + 2 H2O [in] => 2 plastoquinol + 4 H+ [in] + dioxygen [in] (EC 1.10.3.9)
   enzyme: photosystem II, encoded by Zm00001eb028550, Zm00001eb035340, Zm00001eb124300, Zm00001eb138680, Zm00001eb150500, Zm00001eb151750, Zm00001eb159760, Zm00001eb244980, Zm00001eb255930, Zm00001eb255940, Zm00001eb298270, Zm00001eb309200, Zm00001eb330460, Zm00001eb335940, Zm00001eb336410, Zm00001eb352880, Zm00001eb358300, Zm00001eb380730, Zm00001eb419650, Zm00001eb435300, Zm00001eb435310, Zm00001eb435340, Zm00001eb435600, Zm00001eb435620, Zm00001eb435780, Zm00001eb435820, Zm00001eb436860, Zm00001eb436890, Zm00001eb437100, Zm00001eb437110, Zm00001eb437280, Zm00001eb437290, Zm00001eb437310, Zm00001eb437730, Zm00001eb437750, Zm00001eb438280, Zm00001eb438290, Zm00001eb439910, Zm00001eb441810, Zm00001eb441950, Zm00001eb442710, Zm00001eb442720, Zm00001eb442990
2. a plastoquinol + 2 oxidized plastocyanin [in] + 2 H+ [out] => a plastoquinone + 4 H+ [in] + 2 reduced plastocyanin [in] (EC 7.1.1.6)
   enzyme: plastoquinol-plastocyanin reductase, encoded by Zm00001eb039160, Zm00001eb105240, Zm00001eb204410, Zm00001eb238370, Zm00001eb255910, Zm00001eb434900, Zm00001eb435070, Zm00001eb435170, Zm00001eb435380, Zm00001eb436740, Zm00001eb437180, Zm00001eb441430
3. hν [cytosol] + a reduced plastocyanin [in] + an oxidized ferredoxin [iron-sulfur] cluster [out] => an oxidized plastocyanin [in] + a reduced ferredoxin [iron-sulfur] cluster [out] (EC 1.97.1.12)
   enzyme: photosystem I, encoded by Zm00001eb022040, Zm00001eb056210, Zm00001eb083680, Zm00001eb087480, Zm00001eb213670, Zm00001eb320280, Zm00001eb434990, Zm00001eb435010, Zm00001eb435230, Zm00001eb435430, Zm00001eb435440, Zm00001eb435690, Zm00001eb435710, Zm00001eb436790, Zm00001eb437210, Zm00001eb437220, Zm00001eb438340, Zm00001eb440800, Zm00001eb441000, Zm00001eb441560
4. NADP+ [out] + H+ [out] + 2 reduced ferredoxin [iron-sulfur] cluster [out] <=> 2 oxidized ferredoxin [iron-sulfur] cluster [out] + NADPH [out] (EC 1.18.1.2)
   no enzyme is linked to this step in the database
5. glycerone phosphate + D-glyceraldehyde 3-phosphate <=> β-D-fructofuranose 1,6-bisphosphate (EC 4.1.2.13)
   enzyme: fructose-bisphosphate aldolase, encoded by Zm00001eb010390, Zm00001eb085480, Zm00001eb126080, Zm00001eb144240, Zm00001eb171950, Zm00001eb188850, Zm00001eb200910, Zm00001eb334740, Zm00001eb365200, Zm00001eb386660, Zm00001eb408010
   follows step 13
6. β-D-fructofuranose 1,6-bisphosphate + H2O => β-D-fructofuranose 6-phosphate + phosphate (EC 3.1.3.11; location: periplasm (sensu Gram-negative Bacteria), cytosol)
   enzyme: fructose-1,6-bisphosphatase, encoded by Zm00001eb011940, Zm00001eb146750, Zm00001eb348530, Zm00001eb389720
7. β-D-fructofuranose 6-phosphate + D-glyceraldehyde 3-phosphate <=> D-erythrose 4-phosphate + D-xylulose 5-phosphate (EC 2.2.1.1)
   enzyme: transketolase, encoded by Zm00001eb378030
8. D-xylulose 5-phosphate <=> D-ribulose 5-phosphate (EC 5.1.3.1)
   enzyme: ribulose-phosphate 3-epimerase, encoded by Zm00001eb005330, Zm00001eb317710, Zm00001eb402390
   follows step 16
9. D-ribulose 5-phosphate + ATP => H+ + D-ribulose-1,5-bisphosphate + ADP (EC 2.7.1.19)
   enzyme: phosphoribulokinase, encoded by Zm00001eb072030, Zm00001eb188120, Zm00001eb251520
   follows step 17
10. D-ribulose-1,5-bisphosphate + CO2 + H2O => 2 3-phospho-D-glycerate + 2 H+ (EC 4.1.1.39)
   enzyme: ribulose bisphosphate carboxylase, encoded by Zm00001eb027490, Zm00001eb039150, Zm00001eb092540, Zm00001eb105250, Zm00001eb105260, Zm00001eb187470, Zm00001eb197410, Zm00001eb282050, Zm00001eb380210, Zm00001eb434690, Zm00001eb434910, Zm00001eb435060, Zm00001eb435180, Zm00001eb435390, Zm00001eb435650, Zm00001eb436750, Zm00001eb437070, Zm00001eb437190, Zm00001eb437970, Zm00001eb438360, Zm00001eb439980, Zm00001eb440340, Zm00001eb440790, Zm00001eb440970
11. 3-phospho-D-glycerate + ATP <=> 3-phospho-D-glyceroyl phosphate + ADP (EC 2.7.2.3)
   enzyme: phosphoglycerate kinase, encoded by Zm00001eb047240, Zm00001eb150720, Zm00001eb233070, Zm00001eb291670, Zm00001eb352550
12. 3-phospho-D-glyceroyl phosphate + NADPH + H+ => D-glyceraldehyde 3-phosphate + phosphate + NADP+ (EC 1.2.1.13)
   enzyme: glyceraldehyde-3-phosphate dehydrogenase, encoded by Zm00001eb002270, Zm00001eb080840, Zm00001eb424110, Zm00001eb424150, Zm00001eb424190
13. D-glyceraldehyde 3-phosphate <=> glycerone phosphate (EC 5.3.1.1)
   enzyme: triose-phosphate isomerase, encoded by Zm00001eb103580, Zm00001eb124410, Zm00001eb301990, Zm00001eb319770, Zm00001eb335870, Zm00001eb346020, Zm00001eb367890
14. D-sedoheptulose 1,7-bisphosphate <=> glycerone phosphate + D-erythrose 4-phosphate (EC 4.1.2.13)
   no enzyme is linked to this step in the database
15. H2O + D-sedoheptulose 1,7-bisphosphate => D-sedoheptulose 7-phosphate + phosphate (EC 3.1.3.37)
   enzyme: sedoheptulose bisphosphatase, encoded by Zm00001eb147750
16. D-sedoheptulose 7-phosphate + D-glyceraldehyde 3-phosphate <=> D-ribose 5-phosphate + D-xylulose 5-phosphate (EC 2.2.1.1)
   enzyme: transketolase, encoded by Zm00001eb086870, Zm00001eb378030, Zm00001eb389880
17. D-ribose 5-phosphate <=> D-ribulose 5-phosphate (EC 5.3.1.6)
   enzyme: ribose-5-phosphate isomerase, encoded by Zm00001eb029080, Zm00001eb162780, Zm00001eb213570, Zm00001eb301210

Genes (125): Zm00001eb028550, Zm00001eb035340, Zm00001eb124300, Zm00001eb138680, Zm00001eb150500, Zm00001eb151750, Zm00001eb159760, Zm00001eb244980, Zm00001eb255930, psbD_1, Zm00001eb298270, Zm00001eb309200, Zm00001eb330460, Zm00001eb335940, Zm00001eb336410, Zm00001eb352880, Zm00001eb358300, Zm00001eb380730, Zm00001eb419650, Zm00001eb435300, psbA, Zm00001eb435600, Zm00001eb435820, Zm00001eb437110, Zm00001eb437280, Zm00001eb437730, Zm00001eb441810, Zm00001eb039160, Zm00001eb105240, Zm00001eb204410, Zm00001eb238370, Zm00001eb255910, Zm00001eb434900, petA, Zm00001eb435170, Zm00001eb436740, Zm00001eb441430, Zm00001eb022040, Zm00001eb056210, Zm00001eb083680, Zm00001eb087480, Zm00001eb213670, Zm00001eb320280, Zm00001eb434990, Zm00001eb435010, Zm00001eb435230, Zm00001eb435430, psaB, Zm00001eb435690, Zm00001eb435710, Zm00001eb436790, Zm00001eb437210, Zm00001eb440800, Zm00001eb441000, Zm00001eb441560, Zm00001eb010390, Zm00001eb085480, Zm00001eb126080, Zm00001eb144240, Zm00001eb171950, Zm00001eb188850, Zm00001eb200910, Zm00001eb334740, Zm00001eb365200, Zm00001eb386660, Zm00001eb408010, Zm00001eb011940, Zm00001eb146750, Zm00001eb348530, Zm00001eb389720, Zm00001eb378030, Zm00001eb005330, Zm00001eb317710, Zm00001eb402390, Zm00001eb072030, Zm00001eb188120, Zm00001eb251520, Zm00001eb027490, Zm00001eb039150, Zm00001eb092540, Zm00001eb105250, Zm00001eb105260, Zm00001eb187470, Zm00001eb197410, Zm00001eb282050, Zm00001eb380210, Zm00001eb434690, Zm00001eb434910, Zm00001eb435060, Zm00001eb435180, Zm00001eb435390, Zm00001eb435650, Zm00001eb436750, Zm00001eb437070, Zm00001eb437190, Zm00001eb437970, Zm00001eb438360, Zm00001eb439980, Zm00001eb440340, Zm00001eb440790, Zm00001eb440970, Zm00001eb047240, Zm00001eb150720, Zm00001eb233070, Zm00001eb291670, Zm00001eb352550, Zm00001eb002270, Zm00001eb080840, Zm00001eb424110, Zm00001eb424150, Zm00001eb424190, Zm00001eb103580, Zm00001eb124410, Zm00001eb301990, Zm00001eb319770, Zm00001eb335870, Zm00001eb346020, Zm00001eb367890, shbp1, Zm00001eb086870, Zm00001eb389880, Zm00001eb029080, Zm00001eb162780, Zm00001eb213570, Zm00001eb301210

Pathway name: oxygenic photosynthesis

Identifier: PHOTOALL-PWY
Synonyms: C3 photosynthesis
Pathway class: Photosynthesis
Sub-pathways: Calvin-Benson-Bassham cycle; photosynthesis light reactions
Linked pathways: CO2 -> CO2 input
Expected taxonomic range: Glaucocystophyceae; Haptophyceae; Rhizaria; stramenopiles; Cryptophyta; Euglenozoa; Rhodophyta; Cyanobacteriota; Viridiplantae

Summary (from the reference record of this pathway):
Photosynthesis is a process in which energy from sunlight is harvested and used to fix CO2 into carbohydrates. Photosynthesis occurrs in bacteria, algae, phytoplankton and higher plants. During photosynthesis the solar energy is trapped by light-harvesting complexes, and used to split a donor molecule, generating high potential electrons that are channeled to NADP+, forming NADPH, which can be used to reduce CO2.

In oxygenic photosynthesis the donor molecule is water, resulting in the release of molecular dioxygen. Some bacteria perform anoxygenic photosynthesis, in which different donor molecules are used for production of high potential electrons. An example are phototrophic sufur bacteria, which use sulfide, releasing molecular sulfur as a by-product.

Photosynthesis is divided into two general subprocesses: the "light reactions" and the "dark reactions". The light reactions comprise the trapping of sunlight, the production of NADPH and ATP, and the release of molecular dioxygen (see photosynthesis light reactions).

The dark reactions, better known as the Calvin-Benson-Bassham cycle, comprise of the use of NADPH and ATP to fix CO2 and produce carbohydrates.
